A KEGG organism pathway
Organism: Methanococcus voltae (Prokaryotes > Archaea > Methanobacteriota > Methanococcus)
Projected from a reference pathway through KEGG orthologs, so not all of it need apply to this organism.

Reactions:
  Enzyme N6-(dihydrolipoyl)lysine <=> Enzyme N6-(lipoyl)lysine. Enzyme N6-(dihydrolipoyl)lysine + NAD+ <=> Enzyme N6-(lipoyl)lysine + NADH + H+ (R07618, EC 1.8.1.4). Catalysed by dihydrolipoyl dehydrogenase: Mvol_0623.
  Dihydrolipoylprotein <=> Lipoylprotein. Dihydrolipoylprotein + NAD+ <=> Lipoylprotein + NADH + H+ (R03815, EC 1.8.1.4). Catalysed by dihydrolipoyl dehydrogenase: Mvol_0623.

The pathway described above: Lipoic acid metabolism - Methanococcus voltae
KEGG pathway mvo00785
Class: Metabolism > Metabolism of cofactors and vitamins

Modules complete in this genome:
  Pyruvate oxidation, pyruvate => acetyl-CoA (M00307)
